DTTP biosynthesis in Tepidanaerobacter acetatoxydans Re1

Class: Pyrimidine metabolism. Proteins placed by automatic annotation (unreviewed entries).

Member: thymidylate synthase (FAD) (EC 2.1.1.148). Genes: thyX (TEPIRE1_2338, F4LRF6)
  dUMP + (6R)-5,10-methylene-5,6,7,8-tetrahydrofolate + NADPH + H(+) = dTMP + (6S)-5,6,7,8-tetrahydrofolate + NADP(+) [RHEA:29043]
